One subsystem of EMBL GEMs Dechloromonas aromatica RCB, a genome-scale metabolic model of Dechloromonas aromatica RCB: 3 reactions and 3 genes.
The model file names no subsystems; reactions are grouped by the subsystem or pathway that their identifiers have in BiGG, VMH, KEGG or MetaCyc, so a group may be only a fragment of its pathway.

reaction | equation | compartment | EC | gene rule | PMID
Fatty acid  CoA ligase  hexadecanoate | ATP + CoA + Hexadecanoate (n-C16:0) -> AMP + Palmitoyl-CoA (n-C16:0CoA) + Diphosphate | cytosol | 6.2.1.3 | WP_011286018.1 or WP_011288086.1 or WP_011288090.1 | -
Fatty acid  CoA ligase  hexadecenoate | ATP + CoA + Hexadecenoate (n-C16:1) -> AMP + Hexadecenoyl-CoA (n-C16:1CoA) + Diphosphate | cytosol | - | WP_011288086.1 | -
Fatty acid  CoA ligase  octadecenoate | ATP + CoA + Octadecenoate (n-C18:1) -> AMP + Octadecenoyl-CoA (n-C18:1CoA) + Diphosphate | cytosol | - | WP_011288086.1 | -

Genes: WP_011286018.1, WP_011288086.1, WP_011288090.1

Subsystem: Fatty acid activation